MapMan bin: Cell cycle organisation > organellar DNA replication > DNA gyrase complex > subunit A
Species: Utricularia gibba
Database: MapMan bin assignment (PLAZA 5.0)
Identifier: 13.5.3.1
Parent bin: Cell cycle organisation > organellar DNA replication > DNA gyrase complex

Genes assigned to this bin (1):
- unitig_747.g21367
